hydroxylated mugineic acid phytosiderophore biosynthesis

Organism: Panicum virgatum
Source: SwitchgrassCyc enzyme list, placed on PMN pathways by enzyme name (computationally predicted pathway/genome database)

Reactions in order:
1. 2'-deoxymugineate + 2-oxoglutarate + dioxygen => H+ + mugineate + succinate + CO2 (EC 1.14.11.24; 1.14.11.24-RXN)
   enzyme: mugineic acid synthase, encoded by Pavir.6NG093100, Pavir.1NG555100, Pavir.3NG079733, Pavir.3NG079738, Pavir.6KG100000, Pavir.3KG464300, Pavir.3KG259800, Pavir.1KG546700
2. mugineate + 2-oxoglutarate + dioxygen => 3-epihydroxymugineate + succinate + CO2 (EC 1.14.11.25; RXN-7982)
   enzyme: mugineic acid,2-oxoglutarate:oxygen oxidoreductase (3-hydroxylating), encoded by Pavir.3NG055500, Pavir.3KG071600
3. 2'-deoxymugineate + 2-oxoglutarate + dioxygen => 3-epihydroxy-2'-deoxymugineate + succinate + CO2 + H+ (EC 1.14.11.25; RXN-7983)
   enzyme: 2'-deoxymugineic acid,2-oxoglutarate:oxygen oxidoreductase (3-hydroxylating), encoded by Pavir.3NG055500, Pavir.3KG071600

Genes (10): Pavir.6NG093100, Pavir.1NG555100, Pavir.3NG079733, Pavir.3NG079738, Pavir.6KG100000, Pavir.3KG464300, Pavir.3KG259800, Pavir.1KG546700, Pavir.3NG055500, Pavir.3KG071600

Identifier: PWY-5925
Synonyms: MA biosynthesis
Pathway class: Siderophore and Metallophore Biosynthesis
Linked pathways: 2'-deoxymugineate -> 2'-deoxymugineic acid phytosiderophore biosynthesis
Expected taxonomic range: Poales
Expected taxonomic range: Poales
References: PMID 11117263, 8061321, 11346963, 9952442

Summary (from the reference record of this pathway):
Graminaceous plants use the chelating method for iron absorption also referred to as Fe(III)-phytosiderophore transport or strategy II Fe-uptake. Fe-chelating compounds are secreted into the rhizopshere, these compounds have six coordination sites (3 -COOH, 2 -NH and 1 -OH) that bind to Fe. These compounds are called mugineate family siderophores and seven compounds have been identified. Extensive biochemical and physiological studies have resulted in the entire pathway being worked out along with the corresponding genes being cloned [PMID 8061321]. Variations in the amounts of phytosiderophore secreted leading to increased tolerance in some species allows the possibility of engineering the critical enzymes into non-resistant species[PMID 11346963]. Hordeum vulgare secretes very high amounts of mugineate's including the hydroxylated ones 3-epihydroxy-2'-deoxymugineate and 3-epihydroxymugineate and is also the most resistant to Fe-deficieny [PMID 9952442].
